# Nitrogen metabolism - Nocardiopsis dassonvillei
KEGG pathway nda00910
Organism: Nocardiopsis dassonvillei (Prokaryotes > Bacteria > Actinomycetota > Nocardiopsis)
Projected from a reference pathway through KEGG orthologs, so not all of it need apply to this organism.
Class: Metabolism > Energy metabolism

Dissimilatory nitrate reduction, nitrate => ammonia (module M00530, complete in this genome)
Step 1: Nitrate => Nitrite. Nitrite + Acceptor + H2O <=> Nitrate + Reduced acceptor (R00798, EC 1.7.99.-). Catalysed by assimilatory nitrate reductase electron transfer subunit: Ndas_2168; nitrate reductase / nitrite oxidoreductase, alpha subunit: Ndas_4429; nitrate reductase / nitrite oxidoreductase, beta subunit: Ndas_4428; assimilatory nitrate reductase catalytic subunit: Ndas_2167; nitrate reductase gamma subunit: Ndas_4426. Alternatively: Nitrate + Hydroquinone <=> Nitrite + Quinone + H2O (R09497, EC 1.7.5.1). Catalysed by nitrate reductase / nitrite oxidoreductase, alpha subunit: Ndas_4429; nitrate reductase / nitrite oxidoreductase, beta subunit: Ndas_4428; nitrate reductase gamma subunit: Ndas_4426.
Step 2: Nitrite => Ammonia. Ammonia + 3 NAD+ + 2 H2O <=> Nitrite + 3 NADH + 3 H+ (R00787, EC 1.7.1.15). Catalysed by nitrite reductase (NADH) large subunit: Ndas_2176; nitrite reductase (NADH) small subunit: Ndas_2177.

Further reactions
  Ammonia => L-Glutamine. ATP + L-Glutamate + Ammonia <=> ADP + Orthophosphate + L-Glutamine (R00253, EC 6.3.1.2). Catalysed by glutamine synthetase: Ndas_0924, Ndas_0932.
  L-Glutamate <=> Ammonia. L-Glutamate + NAD+ + H2O <=> 2-Oxoglutarate + Ammonia + NADH + H+ (R00243, EC 1.4.1.2). Catalysed by glutamate dehydrogenase: Ndas_3725.
  L-Glutamate <=> Ammonia. L-Glutamate + NADP+ + H2O <=> 2-Oxoglutarate + Ammonia + NADPH + H+ (R00248, EC 1.4.1.13, 1.4.1.4). Catalysed by glutamate dehydrogenase (NADP+): Ndas_2044; glutamate synthase (NADPH) large chain: Ndas_3166; glutamate synthase (NADPH) small chain: Ndas_3165.
  L-Glutamine => L-Glutamate. 2 L-Glutamate + NADP+ <=> L-Glutamine + 2-Oxoglutarate + NADPH + H+ (R00114, EC 1.4.1.13). Catalysed by glutamate synthase (NADPH) large chain: Ndas_3166; glutamate synthase (NADPH) small chain: Ndas_3165.
  CO2 => HCO3-. HCO3- + H+ <=> CO2 + H2O (R10092, EC 4.2.1.1). Catalysed by carbonic anhydrase: Ndas_2901, Ndas_3304, Ndas_4065; carbonic anhydrase: Ndas_5483.
  2-Nitropropane => Nitrite. Ethylnitronate + Oxygen + Reduced FMN <=> Acetaldehyde + Nitrite + FMN + H2O (R00025, EC 1.13.12.16). Catalysed by nitronate monooxygenase: Ndas_4236.

Other genes on the map
  Ndas_2166: major facilitator superfamily MFS_1 [K02575]
  Ndas_4430: major facilitator superfamily MFS_1 [K02575]

Modules complete in this genome
  Dissimilatory nitrate reduction, nitrate => ammonia (M00530)
